Organism: Acer truncatum
Source: MapMan bin assignment (PLAZA 5.0)

Genes assigned to this bin (2):
- Atru.chr10.1555
- Atru.chr10.1556

MapMan bin: RNA processing > RNA 3'-end processing > mRNA polyadenylation > Cleavage and Polyadenylation Specificity Factor (CPSF) complex > nuclease component CPSF73-I
Identifier: 16.3.1.2.3
Parent bin: RNA processing > RNA 3'-end processing > mRNA polyadenylation > Cleavage and Polyadenylation Specificity Factor (CPSF) complex
